Organism: Rattus norvegicus (translated from human by orthology)
Evidence: text mining, prediction, high-throughput screens or automatic expansion of pathway diagrams; not curated as such by hand

Text-mined or predicted regulation:
- Transcription factors without a cited paper, each regulates transcription of [this gene product]: A0A8I5ZMQ8, A6IHU9, Egr1, Foxa1, Gata3, Hnf4a, Runx1, Tfap2c, Tp53 [PAZAR, DoRothEA confidence D]; A6HID6, Mef2c, Pdx1 [ReMap, DoRothEA confidence D]; E2f2 [RegNetwork, TRED, DoRothEA confidence D]; Fos [HOCOMOCO, PAZAR, DoRothEA confidence C]

Target: Slc2a13
Identifier: Q921A2
Protein name: Proton myo-inositol cotransporter